AGORA2 Achromobacter xylosoxidans ERR2221244, a genome-scale metabolic model of Achromobacter xylosoxidans ERR2221244: subsystems with one or two reactions

Polycyclic aromatic hydrocarbon degradation
1. Salicylate hydroxylase (EC 1.14.13.1) (1H2NPTH)
   1-Hydroxy-2-naphthoate + 2 H+ + NADH + O2 -> 1,2-Naphthalenediol + CO2 + H2O + NAD+  (cytosol)
   Genes: ERR2221244.contigs.RAST.CDS.4784 or ERR2221244.contigs.RAST.CDS.3543
2. salicylate,NADH:oxygen oxidoreductase (1-hydroxylating, decarboxylating) (SALCACD), EC 1.14.13.1
   H+ + NADH + O2 + Salicylic acid, o-Hydroxybenzoic acid -> Catechol + CO2 + H2O + NAD+  (cytosol)
   Genes: ERR2221244.contigs.RAST.CDS.4784 or ERR2221244.contigs.RAST.CDS.3543

Carbon fixation pathways in prokaryotes
1. 3-Hydroxypropionyl-CoA hydro-lyase (3HPCOAHL)
   3-hydroxypropanoyl-CoA(4-) <-> H2O + acryloyl-CoA(4-)  (cytosol)
   Genes: ERR2221244.contigs.RAST.CDS.3636 or ERR2221244.contigs.RAST.CDS.6251 or ERR2221244.contigs.RAST.CDS.4286 or ERR2221244.contigs.RAST.CDS.6252 or ERR2221244.contigs.RAST.CDS.2323 or ERR2221244.contigs.RAST.CDS.3330 or ERR2221244.contigs.RAST.CDS.5034 or ERR2221244.contigs.RAST.CDS.5736 or ERR2221244.contigs.RAST.CDS.2308 or ERR2221244.contigs.RAST.CDS.4125 or ERR2221244.contigs.RAST.CDS.69 or ERR2221244.contigs.RAST.CDS.739 or ERR2221244.contigs.RAST.CDS.6236 or ERR2221244.contigs.RAST.CDS.3328 or ERR2221244.contigs.RAST.CDS.1271 or ERR2221244.contigs.RAST.CDS.4768 or ERR2221244.contigs.RAST.CDS.3313 or ERR2221244.contigs.RAST.CDS.1270

Aminobenzoate degradation
1. 4-Nitrophenyl phosphate phosphohydrolase (4NTPPH2), EC 3.1.3.1, 3.1.3.2, 3.1.3.41
   4-nitrophenyl phosphate(2-) + H2O -> H+ + phosphate + 4-Hydroxynitrobenzene, p-Nitrophenol  (cytosol)
   Genes: ERR2221244.contigs.RAST.CDS.2954
2. Acylamide aminohydrolase (BZAMAH), EC 3.5.1.4
   Benzamide + H2O -> benzoate + Ammonium  (cytosol)
   Genes: ERR2221244.contigs.RAST.CDS.2769 or ERR2221244.contigs.RAST.CDS.4650

Phosphonate and phosphinate metabolism
1. 2 aminoethylphosphonate pyruvate transaminase (AEPPT), EC 2.6.1.37
   (2-Aminoethyl)phosphonate + Pyruvate -> L-alanine + Phosphonoacetaldehyde  (cytosol)
   Genes: ERR2221244.contigs.RAST.CDS.2330

Transport, extracellular
1. Benzamide diffusion extracellular to periplasm (BZAMtex)
   Benzamide [extracellular space] <-> Benzamide [periplasm]

Nucleotide sugar metabolism
1. Glucose-1-Phosphate Thymidylyltransferase (G1PTT), EC 2.7.7.24
   dTTP + D-Glucose 1-phosphate + H+ -> dTDP-glucose(2-) + Diphosphate  (cytosol)
   Genes: ERR2221244.contigs.RAST.CDS.2529
2. DTDPglucose 4, 6-Dehydratase (TDPGDH), EC 4.2.1.46
   dTDP-glucose(2-) -> dTDP-4-dehydro-6-deoxy-alpha-D-glucose(2-) + H2O  (cytosol)
   Genes: ERR2221244.contigs.RAST.CDS.2512

tRNA Charging
1. glutamyl-tRNA reductase (GLUTRR), EC 1.2.1.70
   L-Glutamyl-tRNA(Glu) + H+ + NADPH -> L-Glutamate 1-semialdehyde + NADP+ + tRNA (Glu)  (cytosol)
   Genes: ERR2221244.contigs.RAST.CDS.2798
2. Glutamyl-tRNA synthetase (GLUTRS), EC 6.1.1.17
   ATP + L-glutamate + tRNA (Glu) -> AMP + L-Glutamyl-tRNA(Glu) + Diphosphate  (cytosol)
   Genes: ERR2221244.contigs.RAST.CDS.1548

Tetrahydrobiopterin metabolism
1. GTP Cyclohydrolase I (GTPCI), EC 3.5.4.16
   GTP + H2O -> 7,8-dihydroneopterin 3-triphosphate(4-) + Formate + H+  (cytosol)
   Genes: ERR2221244.contigs.RAST.CDS.4575 or ERR2221244.contigs.RAST.CDS.4181
2. Tetrahydrobiopterin-4A-Carbinolamine Dehydratase (THBPT4ACAMDASE)
   4a-hydroxytetrahydrobiopterin -> 6,7-dihydrobiopterin + H2O  (cytosol)
   Genes: ERR2221244.contigs.RAST.CDS.2346

Miscellaneous
1. Carboxylic Acid Dissociation (H2CO3D), EC 4.2.1.1
   CO2 + H2O <-> H+ + Bicarbonate  (cytosol)
   Genes: ERR2221244.contigs.RAST.CDS.2830 or ERR2221244.contigs.RAST.CDS.4521

Drug metabolism
1. H+/K+ Gastric/Non-Gastric P-ATPase And ABC ATPase, periplasmatic (HKtpp), EC 3.6.3.10, 3.6.3.12
   ATP [cytosol] + H2O [cytosol] + potassium [periplasm] -> ADP [cytosol] + H+ [periplasm] + potassium [cytosol] + phosphate [cytosol]
2. NAD(P) transhydrogenase, periplasmatic (THD2pp), EC 1.6.1.1
   2 H+ [periplasm] + NADH [cytosol] + NADP+ [cytosol] -> 2 H+ [cytosol] + NAD+ [cytosol] + NADPH [cytosol]

Biosynthesis of siderophore group nonribosomal peptides
1. isochorismatase (ICHORT), EC 3.3.2.1
   H2O + Isochorismate -> 2,3-Dihydro-2,3-dihydroxybenzoate + Pyruvate  (cytosol)
   Genes: ERR2221244.contigs.RAST.CDS.4633 or ERR2221244.contigs.RAST.CDS.2213 or ERR2221244.contigs.RAST.CDS.6038 or ERR2221244.contigs.RAST.CDS.59

Aminophosphonate metabolism
1. phosphonoacetaldehyde hydrolase (PACTH), EC 3.11.1.1
   H2O + Phosphonoacetaldehyde -> Acetaldehyde + phosphate  (cytosol)
   Genes: ERR2221244.contigs.RAST.CDS.4171

Oxidative phosphorylation
1. Inorganic Diphosphatase (PPA), EC 3.6.1.1
   H2O + Diphosphate -> H+ + 2 phosphate  (cytosol)
   Genes: ERR2221244.contigs.RAST.CDS.614

Selenoamino acid metabolism
1. Selenophosphate Synthase (SELNPS), EC 2.7.9.3
   ATP + H2O + Selenide -> AMP + phosphate + Selenophosphate  (cytosol)
   Genes: ERR2221244.contigs.RAST.CDS.1341